A KEGG organism pathway
Organism: Edaphobacter sp. 12200R-103 (Prokaryotes > Bacteria > Acidobacteriota > Edaphobacter)
Genes are placed on KEGG's reference pathway by orthology. The organism may not use every step.

## Genes
  mutS (GWR55_04050): DNA mismatch repair protein MutS [K03555]
  GWR55_02095: endonuclease MutS2 [K07456]
  mutL (GWR55_08615): DNA mismatch repair endonuclease MutL [K03572]
  GWR55_18205: UvrD-helicase domain-containing protein [K03657; EC 5.6.2.4]
  xseA (GWR55_10870): exodeoxyribonuclease VII large subunit [K03601; EC 3.1.11.6]
  xseB (GWR55_01990): exodeoxyribonuclease VII small subunit [K03602; EC 3.1.11.6]
  recJ (GWR55_07950): single-stranded-DNA-specific exonuclease RecJ [K07462; EC 3.1.-.-]
  ssb (GWR55_00330): single-stranded DNA-binding protein [K03111]
  dnaE (GWR55_04305): DNA polymerase III subunit alpha [K02337; EC 2.7.7.7]
  GWR55_13915: DNA polymerase III subunit beta [K02338; EC 2.7.7.7]
  dnaX (GWR55_03365): DNA polymerase III subunit gamma/tau [K02343; EC 2.7.7.7]
  holA (GWR55_08535): DNA polymerase III subunit delta [K02340; EC 2.7.7.7]
  GWR55_03010: DNA polymerase III subunit delta' [K02341; EC 2.7.7.7]
  ligA (GWR55_17125): NAD-dependent DNA ligase LigA [K01972; EC 6.5.1.2]
  GWR55_11040: DNA adenine methylase [K06223; EC 2.1.1.72]

Name of this pathway: Mismatch repair - Edaphobacter sp. 12200R-103
KEGG pathway eda03430
Class: Genetic Information Processing > Replication and repair

DNA mismatch repair (MMR) is a highly conserved biological pathway that plays a key role in maintaining genomic stability. MMR corrects DNA mismatches generated during DNA replication, thereby preventing mutations from becoming permanent in dividing cells. MMR also suppresses homologous recombination and was recently shown to play a role in DNA damage signaling. Defects in MMR are associated with genome-wide instability, predisposition to certain types of cancer including HNPCC, resistance to certain chemotherapeutic agents, and abnormalities in meiosis and sterility in mammalian systems. The Escherichia coli MMR pathway has been extensively studied and is well characterized. In E. coli, the mismatch-activated MutS-MutL-ATP complex licenses MutH to incise the nearest unmethylated GATC sequence. UvrD and an exonuclease generate a gap. This gap is filled by pol III and DNA ligase. The GATC sites are then methylated by Dam. Several human MMR proteins have been identified based on their homology to E. coli MMR proteins. These include human homologs of MutS and MutL. Although E. coli MutS and MutL proteins are homodimers, human MutS and MutL homologs are heterodimers. The role of hemimethylated dGATC sites as a signal for strand discrimination is not conserved from E. coli to human. Human MMR is presumed to be nick-directed in vivo, and is thought to discriminate daughter and template strands using a strand-specific nick.
